UMP biosynthesis via salvage pathway in Microbacterium trichothecenolyticum

Class: Pyrimidine metabolism. Proteins placed by automatic annotation (unreviewed entries).

Sub-pathway: UMP from uracil
Step 1 of 1: uracil phosphoribosyltransferase (EC 2.4.2.9). Genes: upp (RS82_00382, A0A0M2HEY9)
  UMP + diphosphate = 5-phospho-alpha-D-ribose 1-diphosphate + uracil [RHEA:13017]
